MapMan bin: Lipid metabolism > fatty acid biosynthesis > endoplasmic reticulum-localized fatty acid elongase (FAE) system > fatty acid elongation complex > 3-hydroxyacyl-CoA dehydratase (HCD)
Species: Carpinus fangiana
Database: MapMan bin assignment (PLAZA 5.0)
Identifier: 5.1.6.1.2
Parent bin: Lipid metabolism > fatty acid biosynthesis > endoplasmic reticulum-localized fatty acid elongase (FAE) system > fatty acid elongation complex

Genes assigned to this bin (1):
- Cfa006886
